Pathway: Fatty acid biosynthesis - Treponema succinifaciens
KEGG pathway tsu00061
Organism: Treponema succinifaciens (Prokaryotes > Bacteria > Spirochaetota > Treponema)
Projected from a reference pathway through KEGG orthologs, so not all of it need apply to this organism.
Class: Metabolism > Lipid metabolism

Fatty acid biosynthesis, elongation (module M00083, complete in this genome)
1. Acetyl-[acyl-carrier protein] + Malonyl-[acyl-carrier protein] => Acetoacetyl-[acp]. Acetyl-[acyl-carrier protein] + Malonyl-[acyl-carrier protein] <=> Acetoacetyl-[acp] + CO2 + Acyl-carrier protein (R04355, EC 2.3.1.179). Catalysed by 3-oxoacyl-[acyl-carrier-protein] synthase II: Tresu_0407.
2. Acetoacetyl-[acp] <=> (3R)-3-Hydroxybutanoyl-[acyl-carrier protein]. (3R)-3-Hydroxybutanoyl-[acyl-carrier protein] + NADP+ <=> Acetoacetyl-[acp] + NADPH + H+ (R04533, EC 1.1.1.100). Catalysed by 3-oxoacyl-[acyl-carrier protein] reductase: Tresu_0406, Tresu_0960.
3. (3R)-3-Hydroxybutanoyl-[acyl-carrier protein] <=> But-2-enoyl-[acyl-carrier protein]. (3R)-3-Hydroxybutanoyl-[acyl-carrier protein] <=> But-2-enoyl-[acyl-carrier protein] + H2O (R04428, EC 4.2.1.59). Catalysed by 3-hydroxyacyl-[acyl-carrier-protein] dehydratase: Tresu_0408.
4. But-2-enoyl-[acyl-carrier protein] <=> Butyryl-[acp]. Butyryl-[acp] + NAD+ <=> But-2-enoyl-[acyl-carrier protein] + NADH + H+ (R04429, EC 1.3.1.9). Catalysed by enoyl-[acyl-carrier protein] reductase / trans-2-enoyl-CoA reductase (NAD+): Tresu_0174.
5. Butyryl-[acp] + Malonyl-[acyl-carrier protein] => 3-Oxohexanoyl-[acp]. Butyryl-[acp] + Malonyl-[acyl-carrier protein] <=> 3-Oxohexanoyl-[acp] + CO2 + Acyl-carrier protein (R04952, EC 2.3.1.179). Catalysed by 3-oxoacyl-[acyl-carrier-protein] synthase II: Tresu_0407.
6. 3-Oxohexanoyl-[acp] <=> (3R)-3-Hydroxyhexanoyl-[acyl-carrier protein]. (3R)-3-Hydroxyhexanoyl-[acyl-carrier protein] + NADP+ <=> 3-Oxohexanoyl-[acp] + NADPH + H+ (R04953, EC 1.1.1.100). Catalysed by 3-oxoacyl-[acyl-carrier protein] reductase: Tresu_0406, Tresu_0960.
7. (3R)-3-Hydroxyhexanoyl-[acyl-carrier protein] <=> trans-Hex-2-enoyl-[acp]. (3R)-3-Hydroxyhexanoyl-[acyl-carrier protein] <=> trans-Hex-2-enoyl-[acp] + H2O (R04954, EC 4.2.1.59). Catalysed by 3-hydroxyacyl-[acyl-carrier-protein] dehydratase: Tresu_0408.
8. trans-Hex-2-enoyl-[acp] <=> Hexanoyl-[acp]. Hexanoyl-[acp] + NAD+ <=> trans-Hex-2-enoyl-[acp] + NADH + H+ (R04955, EC 1.3.1.9). Catalysed by enoyl-[acyl-carrier protein] reductase / trans-2-enoyl-CoA reductase (NAD+): Tresu_0174.
9. Hexanoyl-[acp] + Malonyl-[acyl-carrier protein] => 3-Oxooctanoyl-[acp]. Hexanoyl-[acp] + Malonyl-[acyl-carrier protein] <=> 3-Oxooctanoyl-[acp] + CO2 + Acyl-carrier protein (R04957, EC 2.3.1.179). Catalysed by 3-oxoacyl-[acyl-carrier-protein] synthase II: Tresu_0407.
10. 3-Oxooctanoyl-[acp] <=> (3R)-3-Hydroxyoctanoyl-[acyl-carrier protein]. (3R)-3-Hydroxyoctanoyl-[acyl-carrier protein] + NADP+ <=> 3-Oxooctanoyl-[acp] + NADPH + H+ (R04536, EC 1.1.1.100). Catalysed by 3-oxoacyl-[acyl-carrier protein] reductase: Tresu_0406, Tresu_0960.
11. (3R)-3-Hydroxyoctanoyl-[acyl-carrier protein] <=> trans-Oct-2-enoyl-[acp]. (3R)-3-Hydroxyoctanoyl-[acyl-carrier protein] <=> trans-Oct-2-enoyl-[acp] + H2O (R04537, EC 4.2.1.59). Catalysed by 3-hydroxyacyl-[acyl-carrier-protein] dehydratase: Tresu_0408.
12. trans-Oct-2-enoyl-[acp] <=> Octanoyl-[acp]. Octanoyl-[acp] + NAD+ <=> trans-Oct-2-enoyl-[acp] + NADH + H+ (R04958, EC 1.3.1.9). Catalysed by enoyl-[acyl-carrier protein] reductase / trans-2-enoyl-CoA reductase (NAD+): Tresu_0174.
13. Octanoyl-[acp] + Malonyl-[acyl-carrier protein] => 3-Oxodecanoyl-[acp]. Octanoyl-[acp] + Malonyl-[acyl-carrier protein] <=> 3-Oxodecanoyl-[acp] + CO2 + Acyl-carrier protein (R04960, EC 2.3.1.179). Catalysed by 3-oxoacyl-[acyl-carrier-protein] synthase II: Tresu_0407.
14. 3-Oxodecanoyl-[acp] <=> (3R)-3-Hydroxydecanoyl-[acyl-carrier protein]. (3R)-3-Hydroxydecanoyl-[acyl-carrier protein] + NADP+ <=> 3-Oxodecanoyl-[acp] + NADPH (R04534, EC 1.1.1.100). Catalysed by 3-oxoacyl-[acyl-carrier protein] reductase: Tresu_0406, Tresu_0960.
15. (3R)-3-Hydroxydecanoyl-[acyl-carrier protein] <=> trans-Dec-2-enoyl-[acp]. (3R)-3-Hydroxydecanoyl-[acyl-carrier protein] <=> trans-Dec-2-enoyl-[acp] + H2O (R04535, EC 4.2.1.59). Catalysed by 3-hydroxyacyl-[acyl-carrier-protein] dehydratase: Tresu_0408.
16. trans-Dec-2-enoyl-[acp] <=> Decanoyl-[acp]. Decanoyl-[acp] + NAD+ <=> trans-Dec-2-enoyl-[acp] + NADH + H+ (R04961, EC 1.3.1.9). Catalysed by enoyl-[acyl-carrier protein] reductase / trans-2-enoyl-CoA reductase (NAD+): Tresu_0174.
17. Decanoyl-[acp] + Malonyl-[acyl-carrier protein] => 3-Oxododecanoyl-[acp]. Decanoyl-[acp] + Malonyl-[acyl-carrier protein] <=> 3-Oxododecanoyl-[acp] + CO2 + Acyl-carrier protein (R04963, EC 2.3.1.179). Catalysed by 3-oxoacyl-[acyl-carrier-protein] synthase II: Tresu_0407.
18. 3-Oxododecanoyl-[acp] <=> (3R)-3-Hydroxydodecanoyl-[acyl-carrier protein]. (3R)-3-Hydroxydodecanoyl-[acyl-carrier protein] + NADP+ <=> 3-Oxododecanoyl-[acp] + NADPH + H+ (R04964, EC 1.1.1.100). Catalysed by 3-oxoacyl-[acyl-carrier protein] reductase: Tresu_0406, Tresu_0960.
19. (3R)-3-Hydroxydodecanoyl-[acyl-carrier protein] <=> trans-Dodec-2-enoyl-[acp]. (3R)-3-Hydroxydodecanoyl-[acyl-carrier protein] <=> trans-Dodec-2-enoyl-[acp] + H2O (R04965, EC 4.2.1.59). Catalysed by 3-hydroxyacyl-[acyl-carrier-protein] dehydratase: Tresu_0408.
20. trans-Dodec-2-enoyl-[acp] <=> Dodecanoyl-[acyl-carrier protein]. Dodecanoyl-[acyl-carrier protein] + NAD+ <=> trans-Dodec-2-enoyl-[acp] + NADH + H+ (R04724, EC 1.3.1.9). Catalysed by enoyl-[acyl-carrier protein] reductase / trans-2-enoyl-CoA reductase (NAD+): Tresu_0174.
21. Dodecanoyl-[acyl-carrier protein] + Malonyl-[acyl-carrier protein] => 3-Oxotetradecanoyl-[acp]. Dodecanoyl-[acyl-carrier protein] + Malonyl-[acyl-carrier protein] <=> 3-Oxotetradecanoyl-[acp] + CO2 + Acyl-carrier protein (R04726, EC 2.3.1.179). Catalysed by 3-oxoacyl-[acyl-carrier-protein] synthase II: Tresu_0407.
22. 3-Oxotetradecanoyl-[acp] <=> (3R)-3-Hydroxytetradecanoyl-[acyl-carrier protein]. (3R)-3-Hydroxytetradecanoyl-[acyl-carrier protein] + NADP+ <=> 3-Oxotetradecanoyl-[acp] + NADPH + H+ (R04566, EC 1.1.1.100). Catalysed by 3-oxoacyl-[acyl-carrier protein] reductase: Tresu_0406, Tresu_0960.
23. (3R)-3-Hydroxytetradecanoyl-[acyl-carrier protein] <=> trans-Tetradec-2-enoyl-[acp]. (3R)-3-Hydroxytetradecanoyl-[acyl-carrier protein] <=> trans-Tetradec-2-enoyl-[acp] + H2O (R04568, EC 4.2.1.59). Catalysed by 3-hydroxyacyl-[acyl-carrier-protein] dehydratase: Tresu_0408.
24. trans-Tetradec-2-enoyl-[acp] <=> Tetradecanoyl-[acp]. Tetradecanoyl-[acp] + NAD+ <=> trans-Tetradec-2-enoyl-[acp] + NADH + H+ (R04966, EC 1.3.1.9). Catalysed by enoyl-[acyl-carrier protein] reductase / trans-2-enoyl-CoA reductase (NAD+): Tresu_0174.
25. Tetradecanoyl-[acp] + Malonyl-[acyl-carrier protein] => 3-Oxohexadecanoyl-[acp]. Tetradecanoyl-[acp] + Malonyl-[acyl-carrier protein] <=> 3-Oxohexadecanoyl-[acp] + CO2 + Acyl-carrier protein (R04968, EC 2.3.1.179). Catalysed by 3-oxoacyl-[acyl-carrier-protein] synthase II: Tresu_0407.
26. 3-Oxohexadecanoyl-[acp] <=> (3R)-3-Hydroxypalmitoyl-[acyl-carrier protein]. (3R)-3-Hydroxypalmitoyl-[acyl-carrier protein] + NADP+ <=> 3-Oxohexadecanoyl-[acp] + NADPH + H+ (R04543, EC 1.1.1.100). Catalysed by 3-oxoacyl-[acyl-carrier protein] reductase: Tresu_0406, Tresu_0960.
27. (3R)-3-Hydroxypalmitoyl-[acyl-carrier protein] <=> trans-Hexadec-2-enoyl-[acp]. (3R)-3-Hydroxypalmitoyl-[acyl-carrier protein] <=> trans-Hexadec-2-enoyl-[acp] + H2O (R04544, EC 4.2.1.59). Catalysed by 3-hydroxyacyl-[acyl-carrier-protein] dehydratase: Tresu_0408.
28. trans-Hexadec-2-enoyl-[acp] <=> Hexadecanoyl-[acp]. Hexadecanoyl-[acp] + NAD+ <=> trans-Hexadec-2-enoyl-[acp] + NADH + H+ (R04969, EC 1.3.1.9). Catalysed by enoyl-[acyl-carrier protein] reductase / trans-2-enoyl-CoA reductase (NAD+): Tresu_0174.

Further reactions
- Malonyl-CoA => Malonyl-[acyl-carrier protein]. Malonyl-CoA + Acyl-carrier protein <=> CoA + Malonyl-[acyl-carrier protein] (R01626, EC 2.3.1.39). Catalysed by [acyl-carrier-protein] S-malonyltransferase: Tresu_0405.
- Hexadecanoic acid => Palmitoyl-CoA. ATP + Hexadecanoic acid + CoA <=> AMP + Palmitoyl-CoA + Diphosphate (R01280, EC 6.2.1.3). Catalysed by long-chain-fatty-acid---CoA ligase: Tresu_0159, Tresu_2211.
- Acyl-[acyl-carrier protein] + Malonyl-[acyl-carrier protein] => 3-Oxoacyl-[acyl-carrier protein]. Acyl-[acyl-carrier protein] + Malonyl-[acyl-carrier protein] <=> 3-Oxoacyl-[acyl-carrier protein] + CO2 + Acyl-carrier protein (R02768, EC 2.3.1.179). Catalysed by 3-oxoacyl-[acyl-carrier-protein] synthase II: Tresu_0407.
- 3-Oxoacyl-[acyl-carrier protein] <=> (3R)-3-Hydroxyacyl-[acyl-carrier protein]. (3R)-3-Hydroxyacyl-[acyl-carrier protein] + NADP+ <=> 3-Oxoacyl-[acyl-carrier protein] + NADPH + H+ (R02767, EC 1.1.1.100). Catalysed by 3-oxoacyl-[acyl-carrier protein] reductase: Tresu_0406, Tresu_0960.
- (3R)-3-Hydroxyacyl-[acyl-carrier protein] <=> trans-2,3-Dehydroacyl-[acyl-carrier protein]. (3R)-3-Hydroxyacyl-[acyl-carrier protein] <=> trans-2,3-Dehydroacyl-[acyl-carrier protein] + H2O (R10208, EC 4.2.1.59). Catalysed by 3-hydroxyacyl-[acyl-carrier-protein] dehydratase: Tresu_0408.
- trans-2,3-Dehydroacyl-[acyl-carrier protein] <=> Acyl-[acyl-carrier protein]. Acyl-[acyl-carrier protein] + NAD+ <=> trans-2,3-Dehydroacyl-[acyl-carrier protein] + NADH + H+ (R01403, EC 1.3.1.9). Catalysed by enoyl-[acyl-carrier protein] reductase / trans-2-enoyl-CoA reductase (NAD+): Tresu_0174.
- Hexadecanoyl-[acp] + Malonyl-[acyl-carrier protein] => 3-Oxostearoyl-[acp]. Hexadecanoyl-[acp] + Malonyl-[acyl-carrier protein] <=> 3-Oxostearoyl-[acp] + Acyl-carrier protein + CO2 (R07762, EC 2.3.1.179). Catalysed by 3-oxoacyl-[acyl-carrier-protein] synthase II: Tresu_0407.
- 3-Oxostearoyl-[acp] <=> (3R)-3-Hydroxyoctadecanoyl-[acyl-carrier protein]. 3-Oxostearoyl-[acp] + NADPH + H+ <=> (3R)-3-Hydroxyoctadecanoyl-[acyl-carrier protein] + NADP+ (R07763, EC 1.1.1.100). Catalysed by 3-oxoacyl-[acyl-carrier protein] reductase: Tresu_0406, Tresu_0960.
- (3R)-3-Hydroxyoctadecanoyl-[acyl-carrier protein] <=> (2E)-Octadecenoyl-[acp]. (3R)-3-Hydroxyoctadecanoyl-[acyl-carrier protein] <=> (2E)-Octadecenoyl-[acp] + H2O (R07764, EC 2.3.1.-, 4.2.1.-). Catalysed by 3-hydroxyacyl-[acyl-carrier-protein] dehydratase: Tresu_0408.
- Long-chain fatty acid => Long-chain acyl-CoA. ATP + Long-chain fatty acid + CoA <=> AMP + Diphosphate + Long-chain acyl-CoA (R00390, EC 6.2.1.3). Catalysed by long-chain-fatty-acid---CoA ligase: Tresu_0159, Tresu_2211.

Other genes on the map
- Tresu_1214: Acyl carrier protein [K02078]

Modules complete in this genome
- beta-Oxidation, acyl-CoA synthesis (M00086)
- Fatty acid biosynthesis, elongation (M00083)
